Tetrahydrofolate interconversion in Hephaestia caeni

Class: One-carbon metabolism. Proteins placed by automatic annotation (unreviewed entries).

Member: glycine hydroxymethyltransferase (EC 2.1.2.1); D-alanine 2-hydroxymethyltransferase (EC 2.1.2.7). Genes: glyA (DFR49_2460, A0A397PEX3)
  (6R)-5,10-methylene-5,6,7,8-tetrahydrofolate + glycine + H2O = (6S)-5,6,7,8-tetrahydrofolate + L-serine [RHEA:15481]
  (6R)-5,10-methylene-5,6,7,8-tetrahydrofolate + D-alanine + H2O = 2-methylserine + (6S)-5,6,7,8-tetrahydrofolate [RHEA:10064]
Member: methylenetetrahydrofolate reductase (NADH) (EC 1.5.1.54); methylenetetrahydrofolate reductase [NAD(P)H] (EC 1.5.1.20). Genes: DFR49_4188 (A0A397NPN2)
  (6S)-5-methyl-5,6,7,8-tetrahydrofolate + NAD(+) = (6R)-5,10-methylene-5,6,7,8-tetrahydrofolate + NADH + H(+) [RHEA:19821]
Member: methenyltetrahydrofolate cyclohydrolase (EC 3.5.4.9); methylenetetrahydrofolate dehydrogenase (NADP(+)) (EC 1.5.1.5). Genes: folD (DFR49_2200, A0A397P304)
  (6R)-5,10-methenyltetrahydrofolate + H2O = (6R)-10-formyltetrahydrofolate + H(+) [RHEA:23700]
  (6R)-5,10-methylene-5,6,7,8-tetrahydrofolate + NADP(+) = (6R)-5,10-methenyltetrahydrofolate + NADPH [RHEA:22812]
